Organism: Zostera marina
Source: MapMan bin assignment (PLAZA 5.0)

Component CAP-D2A (1):
Zosma04g24940

Component CAP-G (1):
Zosma04g20210

Component CAP-H (1):
Zosma04g00510

MapMan bin: Cell cycle organisation > mitosis and meiosis > chromatin condensation > condensin I complex
Identifier: 13.3.1.2
Parent bin: Cell cycle organisation > mitosis and meiosis > chromatin condensation
Child terms with annotated genes: Cell cycle organisation > mitosis and meiosis > chromatin condensation > condensin I complex > component CAP-D2A (1); Cell cycle organisation > mitosis and meiosis > chromatin condensation > condensin I complex > component CAP-G (1); Cell cycle organisation > mitosis and meiosis > chromatin condensation > condensin I complex > component CAP-H (1)
